Organism: Bacillus infantis NRRL B-14911. Proteins placed by automatic annotation (unreviewed entries).

Member: glucose-1-phosphate adenylyltransferase (EC 2.7.7.27). Genes: glgC (N288_20450, U5LH79)
  alpha-D-glucose 1-phosphate + ATP + H(+) = ADP-alpha-D-glucose + diphosphate [RHEA:12120]
Member: starch synthase (EC 2.4.1.21). Genes: glgA (N288_20440, U5LES4)
  [(1->4)-alpha-D-glucosyl](n) + ADP-alpha-D-glucose = [(1->4)-alpha-D-glucosyl](n+1) + ADP + H(+) [RHEA:18189]
Other members. Genes: glgB (N288_20455, U5LEX3)

Pathway: glycogen biosynthesis (glycan biosynthesis) in Bacillus infantis NRRL B-14911.
